RNA processing > RNA surveillance > exosome complex > associated co-factor activities
Setaria italica, MapMan bin assignment (PLAZA 5.0)

Identifier: 16.4.1.2
Parent bin: RNA processing > RNA surveillance > exosome complex
Child terms with annotated genes: RNA processing > RNA surveillance > exosome complex > associated co-factor activities > exoribonuclease (RRP6L) (3); RNA processing > RNA surveillance > exosome complex > associated co-factor activities > exoribonuclease (Dis3/RRP44) (1); RNA processing > RNA surveillance > exosome complex > associated co-factor activities > Nuclear Exosome Targeting (NEXT) activation complex (5); RNA processing > RNA surveillance > exosome complex > associated co-factor activities > RNA degradation surveillance factor (SOP1) (2); RNA processing > RNA surveillance > exosome complex > associated co-factor activities > poly(A) RNA polymerase (TRF4) (1); RNA processing > RNA surveillance > exosome complex > associated co-factor activities > SUPERKILLER (SKI) regulation complex (5); RNA processing > RNA surveillance > exosome complex > associated co-factor activities > regulatory cofactor (RST1) (1); RNA processing > RNA surveillance > exosome complex > associated co-factor activities > regulatory cofactor (RIPR) (1)

RNA processing > RNA surveillance > exosome complex > associated co-factor activities > exoribonuclease (RRP6L) (3):
Seita.2G330600, Seita.9G534500, Seita.9G243800

RNA processing > RNA surveillance > exosome complex > associated co-factor activities > exoribonuclease (Dis3/RRP44) (1):
Seita.9G554800

RNA processing > RNA surveillance > exosome complex > associated co-factor activities > Nuclear Exosome Targeting (NEXT) activation complex (5):
- Seita.1G197100
- Seita.3G233900
- Seita.4G003400
- Seita.5G400000
- Seita.8G054400

RNA processing > RNA surveillance > exosome complex > associated co-factor activities > RNA degradation surveillance factor (SOP1) (2):
Seita.4G250400 Seita.4G205600

RNA processing > RNA surveillance > exosome complex > associated co-factor activities > poly(A) RNA polymerase (TRF4) (1):
- Seita.5G266200

RNA processing > RNA surveillance > exosome complex > associated co-factor activities > SUPERKILLER (SKI) regulation complex (5):
Seita.1G080100, Seita.3G015200, Seita.8G222600, Seita.9G199800, Seita.9G334700

RNA processing > RNA surveillance > exosome complex > associated co-factor activities > regulatory cofactor (RST1) (1):
- Seita.5G119500

RNA processing > RNA surveillance > exosome complex > associated co-factor activities > regulatory cofactor (RIPR) (1):
Seita.3G146400
